Pathway: Fatty acid degradation - Micromonospora tulbaghiae
KEGG pathway mtua00071
Organism: Micromonospora tulbaghiae (Prokaryotes > Bacteria > Actinomycetota > Micromonospora)
Genes are placed on KEGG's reference pathway by orthology. The organism may not use every step.
Class: Metabolism > Lipid metabolism

beta-Oxidation (module M00087, complete in this genome):
1) Palmitoyl-CoA => trans-Hexadec-2-enoyl-CoA. Palmitoyl-CoA + FAD <=> trans-Hexadec-2-enoyl-CoA + FADH2 (R01279, EC 1.3.3.6, 1.3.8.7, 1.3.8.8). Catalysed by acyl-CoA oxidase: CSH63_06320; acyl-CoA dehydrogenase: CSH63_11985, CSH63_11990, CSH63_13355, CSH63_15915, CSH63_27750; long-chain-acyl-CoA dehydrogenase: CSH63_14030, CSH63_16595.
2) trans-Hexadec-2-enoyl-CoA <=> (S)-3-Hydroxyhexadecanoyl-CoA. (S)-3-Hydroxyhexadecanoyl-CoA <=> trans-Hexadec-2-enoyl-CoA + H2O (R04738, EC 4.2.1.17). Catalysed by enoyl-CoA hydratase: CSH63_18280; 3-hydroxyacyl-CoA dehydrogenase / enoyl-CoA hydratase / 3-hydroxybutyryl-CoA epimerase: CSH63_14070.
3) (S)-3-Hydroxyhexadecanoyl-CoA <=> 3-Oxopalmitoyl-CoA. (S)-3-Hydroxyhexadecanoyl-CoA + NAD+ <=> 3-Oxopalmitoyl-CoA + NADH + H+ (R04737, EC 1.1.1.35). Catalysed by 3-hydroxyacyl-CoA dehydrogenase / enoyl-CoA hydratase / 3-hydroxybutyryl-CoA epimerase: CSH63_14070.
4) 3-Oxopalmitoyl-CoA <=> Tetradecanoyl-CoA + Acetyl-CoA. Tetradecanoyl-CoA + Acetyl-CoA <=> CoA + 3-Oxopalmitoyl-CoA (R03991, EC 2.3.1.16). Catalysed by acetyl-CoA acyltransferase: CSH63_16170, CSH63_26800.
5) Tetradecanoyl-CoA => trans-Tetradec-2-enoyl-CoA. Tetradecanoyl-CoA + FAD <=> trans-Tetradec-2-enoyl-CoA + FADH2 (R03990, EC 1.3.3.6, 1.3.8.7, 1.3.8.8). Catalysed by acyl-CoA oxidase: CSH63_06320; acyl-CoA dehydrogenase: CSH63_11985, CSH63_11990, CSH63_13355, CSH63_15915, CSH63_27750; long-chain-acyl-CoA dehydrogenase: CSH63_14030, CSH63_16595.
6) trans-Tetradec-2-enoyl-CoA <=> (S)-3-Hydroxytetradecanoyl-CoA. (S)-3-Hydroxytetradecanoyl-CoA <=> trans-Tetradec-2-enoyl-CoA + H2O (R04740, EC 4.2.1.17). Catalysed by enoyl-CoA hydratase: CSH63_18280; 3-hydroxyacyl-CoA dehydrogenase / enoyl-CoA hydratase / 3-hydroxybutyryl-CoA epimerase: CSH63_14070.
7) (S)-3-Hydroxytetradecanoyl-CoA <=> 3-Oxotetradecanoyl-CoA. (S)-3-Hydroxytetradecanoyl-CoA + NAD+ <=> 3-Oxotetradecanoyl-CoA + NADH (R04739, EC 1.1.1.35). Catalysed by 3-hydroxyacyl-CoA dehydrogenase / enoyl-CoA hydratase / 3-hydroxybutyryl-CoA epimerase: CSH63_14070.
8) 3-Oxotetradecanoyl-CoA <=> Lauroyl-CoA + Acetyl-CoA. Lauroyl-CoA + Acetyl-CoA <=> CoA + 3-Oxotetradecanoyl-CoA (R03858, EC 2.3.1.16). Catalysed by acetyl-CoA acyltransferase: CSH63_16170, CSH63_26800.
9) Lauroyl-CoA => 2-trans-Dodecenoyl-CoA. Lauroyl-CoA + FAD <=> 2-trans-Dodecenoyl-CoA + FADH2 (R03857, EC 1.3.3.6, 1.3.8.7, 1.3.8.8). Catalysed by acyl-CoA oxidase: CSH63_06320; acyl-CoA dehydrogenase: CSH63_11985, CSH63_11990, CSH63_13355, CSH63_15915, CSH63_27750; long-chain-acyl-CoA dehydrogenase: CSH63_14030, CSH63_16595.
10) 2-trans-Dodecenoyl-CoA <=> (S)-3-Hydroxydodecanoyl-CoA. (S)-3-Hydroxydodecanoyl-CoA <=> 2-trans-Dodecenoyl-CoA + H2O (R04170, EC 4.2.1.17). Catalysed by enoyl-CoA hydratase: CSH63_18280; 3-hydroxyacyl-CoA dehydrogenase / enoyl-CoA hydratase / 3-hydroxybutyryl-CoA epimerase: CSH63_14070.
11) (S)-3-Hydroxydodecanoyl-CoA <=> 3-Oxododecanoyl-CoA. (S)-3-Hydroxydodecanoyl-CoA + NAD+ <=> 3-Oxododecanoyl-CoA + NADH + H+ (R04741, EC 1.1.1.35). Catalysed by 3-hydroxyacyl-CoA dehydrogenase / enoyl-CoA hydratase / 3-hydroxybutyryl-CoA epimerase: CSH63_14070.
12) 3-Oxododecanoyl-CoA <=> Decanoyl-CoA + Acetyl-CoA. Decanoyl-CoA + Acetyl-CoA <=> CoA + 3-Oxododecanoyl-CoA (R04742, EC 2.3.1.16). Catalysed by acetyl-CoA acyltransferase: CSH63_16170, CSH63_26800.
13) Decanoyl-CoA => trans-Dec-2-enoyl-CoA. Decanoyl-CoA + FAD <=> trans-Dec-2-enoyl-CoA + FADH2 (R04754, EC 1.3.3.6, 1.3.8.7, 1.3.8.8). Catalysed by acyl-CoA oxidase: CSH63_06320; acyl-CoA dehydrogenase: CSH63_11985, CSH63_11990, CSH63_13355, CSH63_15915, CSH63_27750; long-chain-acyl-CoA dehydrogenase: CSH63_14030, CSH63_16595.
14) trans-Dec-2-enoyl-CoA <=> (S)-Hydroxydecanoyl-CoA. (S)-Hydroxydecanoyl-CoA <=> trans-Dec-2-enoyl-CoA + H2O (R04744, EC 4.2.1.17). Catalysed by enoyl-CoA hydratase: CSH63_18280; 3-hydroxyacyl-CoA dehydrogenase / enoyl-CoA hydratase / 3-hydroxybutyryl-CoA epimerase: CSH63_14070.
15) (S)-Hydroxydecanoyl-CoA <=> 3-Oxodecanoyl-CoA. Reaction R04743. No gene is listed for this step.
16) 3-Oxodecanoyl-CoA <=> Octanoyl-CoA + Acetyl-CoA. Octanoyl-CoA + Acetyl-CoA <=> CoA + 3-Oxodecanoyl-CoA (R03778, EC 2.3.1.16). Catalysed by acetyl-CoA acyltransferase: CSH63_16170, CSH63_26800.
17) Octanoyl-CoA => trans-Oct-2-enoyl-CoA. Octanoyl-CoA + FAD <=> trans-Oct-2-enoyl-CoA + FADH2 (R03777, EC 1.3.3.6, 1.3.8.7, 1.3.8.8). Catalysed by acyl-CoA oxidase: CSH63_06320; acyl-CoA dehydrogenase: CSH63_11985, CSH63_11990, CSH63_13355, CSH63_15915, CSH63_27750; long-chain-acyl-CoA dehydrogenase: CSH63_14030, CSH63_16595.
18) trans-Oct-2-enoyl-CoA <=> (S)-3-Hydroxyoctanoyl-CoA. (S)-3-Hydroxyoctanoyl-CoA <=> trans-Oct-2-enoyl-CoA + H2O (R04746, EC 4.2.1.17). Catalysed by enoyl-CoA hydratase: CSH63_18280; 3-hydroxyacyl-CoA dehydrogenase / enoyl-CoA hydratase / 3-hydroxybutyryl-CoA epimerase: CSH63_14070.
19) (S)-3-Hydroxyoctanoyl-CoA <=> 3-Oxooctanoyl-CoA. (S)-3-Hydroxyoctanoyl-CoA + NAD+ <=> 3-Oxooctanoyl-CoA + NADH + H+ (R04745, EC 1.1.1.35). Catalysed by 3-hydroxyacyl-CoA dehydrogenase / enoyl-CoA hydratase / 3-hydroxybutyryl-CoA epimerase: CSH63_14070.
20) 3-Oxooctanoyl-CoA <=> Hexanoyl-CoA + Acetyl-CoA. Hexanoyl-CoA + Acetyl-CoA <=> CoA + 3-Oxooctanoyl-CoA (R04747, EC 2.3.1.16). Catalysed by acetyl-CoA acyltransferase: CSH63_16170, CSH63_26800.
21) Hexanoyl-CoA => trans-Hex-2-enoyl-CoA. Hexanoyl-CoA + FAD <=> trans-Hex-2-enoyl-CoA + FADH2 (R04751, EC 1.3.3.6, 1.3.8.7, 1.3.8.8). Catalysed by acyl-CoA oxidase: CSH63_06320; acyl-CoA dehydrogenase: CSH63_11985, CSH63_11990, CSH63_13355, CSH63_15915, CSH63_27750; long-chain-acyl-CoA dehydrogenase: CSH63_14030, CSH63_16595.
22) trans-Hex-2-enoyl-CoA <=> (S)-Hydroxyhexanoyl-CoA. (S)-Hydroxyhexanoyl-CoA <=> trans-Hex-2-enoyl-CoA + H2O (R04749, EC 4.2.1.17). Catalysed by enoyl-CoA hydratase: CSH63_18280; 3-hydroxyacyl-CoA dehydrogenase / enoyl-CoA hydratase / 3-hydroxybutyryl-CoA epimerase: CSH63_14070.
23) (S)-Hydroxyhexanoyl-CoA <=> 3-Oxohexanoyl-CoA. (S)-Hydroxyhexanoyl-CoA + NAD+ <=> 3-Oxohexanoyl-CoA + NADH + H+ (R04748, EC 1.1.1.35). Catalysed by 3-hydroxyacyl-CoA dehydrogenase / enoyl-CoA hydratase / 3-hydroxybutyryl-CoA epimerase: CSH63_14070.
24) 3-Oxohexanoyl-CoA <=> Butanoyl-CoA + Acetyl-CoA. Acetyl-CoA + Butanoyl-CoA <=> CoA + 3-Oxohexanoyl-CoA (R01177, EC 2.3.1.16, 2.3.1.9). Catalysed by acetyl-CoA C-acetyltransferase: CSH63_14075, CSH63_19925, CSH63_24680, CSH63_32395; acetyl-CoA acyltransferase: CSH63_16170, CSH63_26800.
25) Butanoyl-CoA => Crotonoyl-CoA. Butanoyl-CoA + FAD <=> FADH2 + Crotonoyl-CoA (R01175, EC 1.3.3.6, 1.3.8.7). Catalysed by acyl-CoA oxidase: CSH63_06320; acyl-CoA dehydrogenase: CSH63_11985, CSH63_11990, CSH63_13355, CSH63_15915, CSH63_27750.
26) Crotonoyl-CoA <=> (S)-3-Hydroxybutanoyl-CoA. (S)-3-Hydroxybutanoyl-CoA <=> Crotonoyl-CoA + H2O (R03026, EC 4.2.1.17). Catalysed by enoyl-CoA hydratase: CSH63_18280; 3-hydroxyacyl-CoA dehydrogenase / enoyl-CoA hydratase / 3-hydroxybutyryl-CoA epimerase: CSH63_14070.
27) (S)-3-Hydroxybutanoyl-CoA <=> Acetoacetyl-CoA. (S)-3-Hydroxybutanoyl-CoA + NAD+ <=> Acetoacetyl-CoA + NADH + H+ (R01975, EC 1.1.1.35). Catalysed by 3-hydroxyacyl-CoA dehydrogenase / enoyl-CoA hydratase / 3-hydroxybutyryl-CoA epimerase: CSH63_14070.
28) Acetoacetyl-CoA <=> Acetyl-CoA. 2 Acetyl-CoA <=> CoA + Acetoacetyl-CoA (R00238, EC 2.3.1.16, 2.3.1.9). Catalysed by acetyl-CoA C-acetyltransferase: CSH63_14075, CSH63_19925, CSH63_24680, CSH63_32395; acetyl-CoA acyltransferase: CSH63_16170, CSH63_26800.

Further reactions:
* Hexadecanoic acid <=> Palmitoyl-CoA. ATP + Hexadecanoic acid + CoA <=> AMP + Palmitoyl-CoA + Diphosphate (R01280, EC 6.2.1.3). Catalysed by long-chain-fatty-acid---CoA ligase: CSH63_01950, CSH63_02480, CSH63_11260, CSH63_29095.
* (S)-3-Hydroxybutanoyl-CoA <=> (R)-3-Hydroxybutanoyl-CoA (R03276, EC 5.1.2.3). Catalysed by 3-hydroxyacyl-CoA dehydrogenase / enoyl-CoA hydratase / 3-hydroxybutyryl-CoA epimerase: CSH63_14070.
* Glutaryl-CoA => Crotonoyl-CoA. Glutaryl-CoA + FAD <=> FADH2 + Crotonoyl-CoA + CO2 (R02487, EC 1.3.8.6). Catalysed by glutaryl-CoA dehydrogenase: CSH63_22620.
* Primary alcohol <=> Aldehyde. Primary alcohol + NAD+ <=> Aldehyde + NADH + H+ (R00623, EC 1.1.1.1). Catalysed by S-(hydroxymethyl)glutathione dehydrogenase / alcohol dehydrogenase: CSH63_13340, CSH63_14830; alcohol dehydrogenase, propanol-preferring: CSH63_08825, CSH63_12805.
* Aldehyde <=> Fatty acid. Aldehyde + NAD+ + H2O <=> Fatty acid + NADH + H+ (R00631, EC 1.2.1.3). Catalysed by aldehyde dehydrogenase (NAD+): CSH63_05885, CSH63_13345, CSH63_20475.

Modules complete in this genome:
* beta-Oxidation, acyl-CoA synthesis (M00086)
* beta-Oxidation (M00087)
